A KEGG organism pathway
Organism: Cyclobacterium amurskyense (Prokaryotes > Bacteria > Bacteroidota > Cyclobacterium)
Genes are placed on KEGG's reference pathway by orthology. The organism may not use every step.
Only part of this genome's gene assignments is listed here.

Reactions:
  UDP-glucose <=> UDP-glucuronate. UDP-glucose + H2O + 2 NAD+ <=> UDP-glucuronate + 2 NADH + 2 H+ (R00286, EC 1.1.1.22). Catalysed by UDPglucose 6-dehydrogenase: CA2015_4926.
  D-Glucuronate <=> L-Gulonate. L-Gulonate + NADP+ <=> D-Glucuronate + NADPH + H+ (R01481, EC 1.1.1.2). Catalysed by alcohol dehydrogenase (NADP+): CA2015_3317, CA2015_3400, CA2015_3401.
  D-Mannonate <=> 2-Dehydro-3-deoxy-D-gluconate. D-Mannonate <=> 2-Dehydro-3-deoxy-D-gluconate + H2O (R05606, EC 4.2.1.8). Catalysed by mannonate dehydratase: CA2015_0792.
  L-Xylulose <=> L-Lyxose (R01906, EC 5.3.1.-). Catalysed by L-rhamnose isomerase / sugar isomerase: CA2015_1514.
  Links 2-Dehydro-3-deoxy-L-galactonate and (4S)-4,6-Dihydroxy-2,5-dioxohexanoate. 2-Dehydro-3-deoxy-L-galactonate + NAD+ <=> (4S)-4,6-Dihydroxy-2,5-dioxohexanoate + NADH + H+ (R11035, EC 1.1.1.389). Catalysed by 2-dehydro-3-deoxy-L-galactonate 5-dehydrogenase: CA2015_4064.
  L-Ribulose 5-phosphate <=> D-Xylulose 5-phosphate (R05850, EC 5.1.3.4). Catalysed by L-ribulose-5-phosphate 4-epimerase: CA2015_3222.

Name of this pathway: Pentose and glucuronate interconversions - Cyclobacterium amurskyense
KEGG pathway camu00040
Class: Metabolism > Carbohydrate metabolism
